Myo-inositol degradation into D-glucuronate in Microthlaspi erraticum

Class: Polyol metabolism. Proteins placed by automatic annotation (unreviewed entries).

Sub-pathway: D-glucuronate from myo-inositol
Step 1 of 1: inositol oxygenase (EC 1.13.99.1). Genes: MERR_LOCUS12631 (A0A6D2I6L6), MERR_LOCUS12629 (A0A6D2IAX5), MERR_LOCUS19755 (A0A6D2IY01), MERR_LOCUS27541 (A0A6D2JM37), MERR_LOCUS49750 (A0A6D2L9M2)
  myo-inositol + O2 = D-glucuronate + H2O + H(+) [RHEA:23696]
